Carbohydrate metabolism > sucrose metabolism > regulation of sucrose/starch partitioning > bifunctional 6-phosphofructo-2-kinase and fructose-2,6-bisphosphatase
Eragrostis curvula, MapMan bin assignment (PLAZA 5.0)

Identifier: 3.1.5.1
Parent bin: Carbohydrate metabolism > sucrose metabolism > regulation of sucrose/starch partitioning

Genes assigned to this bin (2):
- EJB05_06999
- EJB05_33447
